A KEGG organism pathway
Organism: Mycosarcoma maydis (Eukaryotes > Fungi > Basidiomycetes > Ustilaginomycetes)
Derived from the reference map by orthology, which does not show that the pathway is active here.
Only part of this genome's gene assignments is listed here.

## Reactions
Cephalosporin C => (7R)-7-(5-Carboxy-5-oxopentanoyl)aminocephalosporinate. Cephalosporin C + H2O + Oxygen <=> (7R)-7-(5-Carboxy-5-oxopentanoyl)aminocephalosporinate + Ammonia + Hydrogen peroxide (R07400, EC 1.4.3.3). Catalysed by D-amino-acid oxidase: UMAG_05703, UMAG_11649.

This pathway is Penicillin and cephalosporin biosynthesis - Mycosarcoma maydis.
KEGG pathway uma00311
Class: Metabolism > Biosynthesis of other secondary metabolites
